Organism: Oryza alta
Source: MapMan bin assignment (PLAZA 5.0)

Genes assigned to this bin (6):
GWHGAZTO005814 GWHGAZTO033980 GWHGAZTO033986 GWHGAZTO048236 GWHGAZTO058143 GWHGAZTO082927

MapMan bin: Vesicle trafficking > Golgi-ER retrograde trafficking > Coat protein I (COPI) coatomer machinery > coat protein complex > cargo adaptor F-subcomplex > subunit delta
Identifier: 22.2.1.1.4.3
Parent bin: Vesicle trafficking > Golgi-ER retrograde trafficking > Coat protein I (COPI) coatomer machinery > coat protein complex > cargo adaptor F-subcomplex
